Organism: Chlamydomonas reinhardtii
Source: MapMan bin assignment (MapMan 3, JGI v5.5)

Genes assigned to this bin (9):
CHLRE_10g461750v5, CHLRE_06g249350v5, CHLRE_03g200750v5, CHLRE_07g348800v5, CHLRE_06g286650v5, CHLRE_03g202100v5, CHLRE_12g484600v5, CHLRE_03g202150v5, CHLRE_06g249500v5

MapMan bin: RNA > regulation of transcription > DNA methyltransferases
Identifier: 27.3.46
Parent bin: RNA > regulation of transcription
